Pathway: Riboflavin metabolism - Vallitalea guaymasensis
KEGG pathway vgu00740
Organism: Vallitalea guaymasensis (Prokaryotes > Bacteria > Clostridia > Vallitalea)
Genes are placed on KEGG's reference pathway by orthology. The organism may not use every step.
Class: Metabolism > Metabolism of cofactors and vitamins

## Riboflavin biosynthesis, plants and bacteria, GTP => riboflavin/FMN/FAD (module M00125, partly present)
1) GTP => 2,5-Diamino-6-(5-phospho-D-ribosylamino)pyrimidin-4(3H)-one. GTP + 4 H2O <=> Formate + 2,5-Diamino-6-(5-phospho-D-ribosylamino)pyrimidin-4(3H)-one + 2 Orthophosphate (R00425, EC 3.5.4.25). Catalysed by 3,4-dihydroxy 2-butanone 4-phosphate synthase / GTP cyclohydrolase II: HYG85_14230.
2) 2,5-Diamino-6-(5-phospho-D-ribosylamino)pyrimidin-4(3H)-one => 5-Amino-6-(5'-phosphoribosylamino)uracil. 2,5-Diamino-6-(5-phospho-D-ribosylamino)pyrimidin-4(3H)-one + H2O <=> 5-Amino-6-(5'-phosphoribosylamino)uracil + Ammonia (R03459, EC 3.5.4.26). Catalysed by diaminohydroxyphosphoribosylaminopyrimidine deaminase / 5-amino-6-(5-phosphoribosylamino)uracil reductase: ribD (HYG85_14220).
3) 5-Amino-6-(5'-phosphoribosylamino)uracil => 5-Amino-6-(5'-phospho-D-ribitylamino)uracil. 5-Amino-6-(5'-phospho-D-ribitylamino)uracil + NADP+ <=> 5-Amino-6-(5'-phosphoribosylamino)uracil + NADPH + H+ (R03458, EC 1.1.1.193). Catalysed by diaminohydroxyphosphoribosylaminopyrimidine deaminase / 5-amino-6-(5-phosphoribosylamino)uracil reductase: ribD.
4) 5-Amino-6-(5'-phospho-D-ribitylamino)uracil => 5-Amino-6-(1-D-ribitylamino)uracil. Reaction R07280. No gene is listed for this step.
5) New starting compound: D-Ribulose 5-phosphate => L-3,4-Dihydroxybutan-2-one 4-phosphate. D-Ribulose 5-phosphate <=> L-3,4-Dihydroxybutan-2-one 4-phosphate + Formate (R07281, EC 4.1.99.12). Catalysed by 3,4-dihydroxy 2-butanone 4-phosphate synthase / GTP cyclohydrolase II: HYG85_14230.
6) 5-Amino-6-(1-D-ribitylamino)uracil + L-3,4-Dihydroxybutan-2-one 4-phosphate => 6,7-Dimethyl-8-(D-ribityl)lumazine. 5-Amino-6-(1-D-ribitylamino)uracil + L-3,4-Dihydroxybutan-2-one 4-phosphate <=> 6,7-Dimethyl-8-(D-ribityl)lumazine + 2 H2O + Orthophosphate (R04457, EC 2.5.1.78). Catalysed by 6,7-dimethyl-8-ribityllumazine synthase: HYG85_14235.
7) 6,7-Dimethyl-8-(D-ribityl)lumazine => Riboflavin. 2 6,7-Dimethyl-8-(D-ribityl)lumazine <=> Riboflavin + 5-Amino-6-(1-D-ribitylamino)uracil (R00066, EC 2.5.1.9). Catalysed by riboflavin synthase: HYG85_14225.
8) Riboflavin => FMN. ATP + Riboflavin <=> ADP + FMN (R00549, EC 2.7.1.26). Catalysed by riboflavin kinase / FMN adenylyltransferase: HYG85_24150.
9) FMN => FAD. ATP + FMN <=> Diphosphate + FAD (R00161, EC 2.7.7.2). Catalysed by riboflavin kinase / FMN adenylyltransferase: HYG85_24150.

## Further reactions
* Dimethylallyl diphosphate => Dimethylallyl phosphate. Dimethylallyl diphosphate + H2O <=> Dimethylallyl phosphate + Orthophosphate (R12896, EC 3.6.1.-). Catalysed by ADP-ribose diphosphatase: HYG85_23965.
* Prenol => Dimethylallyl phosphate. Prenol + ATP <=> Dimethylallyl phosphate + ADP (R12897, EC 2.7.1.-). Catalysed by hydroxyethylthiazole kinase: thiM (HYG85_22360).
